N(7)-methylguanine-tRNA biosynthesis in Anoxybacillus thermarum

Class: tRNA modification. Proteins placed by automatic annotation (unreviewed entries).

Member: tRNA (guanine(46)-N(7))-methyltransferase (EC 2.1.1.33). Genes: trmB (LH47_02209, A0A0D0RWF0)
  guanosine(46) in tRNA + S-adenosyl-L-methionine = N(7)-methylguanosine(46) in tRNA + S-adenosyl-L-homocysteine [RHEA:42708]
